Cysteine and methionine metabolism - Ottowia sp. oral taxon 894
KEGG pathway oto00270
Organism: Ottowia sp. oral taxon 894 (Prokaryotes > Bacteria > Betaproteobacteria > Ottowia)
The steps and any description are KEGG's general ones. This genome's genes are matched to them by orthology.
Class: Metabolism > Amino acid metabolism

Cysteine and methionine are sulfur-containing amino acids. Cysteine is synthesized from serine through different pathways in different organism groups. In bacteria and plants, cysteine is converted from serine (via acetylserine) by transfer of hydrogen sulfide. In animals, methionine-derived homocysteine is used as sulfur source and its condensation product with serine (cystathionine) is converted to cysteine. Cysteine is metabolized to pyruvate in multiple routes. Methionine is an essential amino acid, which animals cannot synthesize. In bacteria and plants, methionine is synthesized from aspartate. S-Adenosylmethionine (SAM), synthesized from methionine and ATP, is a methyl group donor in many important transfer reactions including DNA methylation for regulation of gene expression. SAM may also be used to regenerate methionine in the methionine salvage pathway.

Cysteine biosynthesis, serine => cysteine (module M00021, complete in this genome)
1) L-Serine <=> O-Acetyl-L-serine. L-Serine + Acetyl-CoA <=> O-Acetyl-L-serine + CoA (R00586, EC 2.3.1.30). Catalysed by serine O-acetyltransferase: ADJ79_08865.
2) O-Acetyl-L-serine + Hydrogen sulfide => L-Cysteine. O-Acetyl-L-serine + Hydrogen sulfide <=> L-Cysteine + Acetate (R00897, EC 2.5.1.47). Catalysed by cysteine synthase: ADJ79_06300.

Methionine biosynthesis, aspartate => homoserine => methionine (module M00017, partly present)
1) L-Aspartate => 4-Phospho-L-aspartate. ATP + L-Aspartate <=> ADP + 4-Phospho-L-aspartate (R00480, EC 2.7.2.4). Catalysed by aspartate kinase: ADJ79_11050.
2) 4-Phospho-L-aspartate => L-Aspartate 4-semialdehyde. L-Aspartate 4-semialdehyde + Orthophosphate + NADP+ <=> 4-Phospho-L-aspartate + NADPH + H+ (R02291, EC 1.2.1.11). Catalysed by aspartate-semialdehyde dehydrogenase: ADJ79_01760.
3) L-Aspartate 4-semialdehyde <=> L-Homoserine. L-Homoserine + NAD+ <=> L-Aspartate 4-semialdehyde + NADH + H+ (R01773, EC 1.1.1.3). Catalysed by homoserine dehydrogenase: ADJ79_11620. Alternatively: L-Homoserine + NADP+ <=> L-Aspartate 4-semialdehyde + NADPH + H+ (R01775, EC 1.1.1.3). Catalysed by homoserine dehydrogenase: ADJ79_11620.
4) L-Homoserine <=> O-Succinyl-L-homoserine. Succinyl-CoA + L-Homoserine <=> CoA + O-Succinyl-L-homoserine (R01777, EC 2.3.1.46). Catalysed by homoserine O-acetyltransferase/O-succinyltransferase: metX (ADJ79_05665).
5) O-Succinyl-L-homoserine => L-Cystathionine. Reaction R03260. No gene is listed for this step.
6) From the product of step 3: L-Homoserine => O-Phospho-L-homoserine. Reaction R01771. No gene is listed for this step.
7) O-Phospho-L-homoserine => L-Cystathionine. Reaction R13363. No gene is listed for this step.
8) L-Cystathionine => L-Homocysteine. L-Cystathionine + H2O <=> L-Homocysteine + Ammonia + Pyruvate (R01286, EC 4.4.1.13). Catalysed by cysteine-S-conjugate beta-lyase: ADJ79_09480.
9) L-Homocysteine => L-Methionine. 5-Methyltetrahydrofolate + L-Homocysteine <=> Tetrahydrofolate + L-Methionine (R00946, EC 2.1.1.13). Catalysed by 5-methyltetrahydrofolate--homocysteine methyltransferase: ADJ79_03170, ADJ79_05755.

Methionine degradation (module M00035, partly present)
1) L-Methionine => S-Adenosyl-L-methionine. Orthophosphate + Diphosphate + S-Adenosyl-L-methionine <=> ATP + L-Methionine + H2O (R00177, EC 2.5.1.6). Catalysed by S-adenosylmethionine synthetase: ADJ79_04430.
2) S-Adenosyl-L-methionine => S-Adenosyl-L-homocysteine. Reaction R04858. No gene is listed for this step.
3) S-Adenosyl-L-homocysteine => L-Homocysteine. S-Adenosyl-L-homocysteine + H2O <=> Adenosine + L-Homocysteine (R00192, EC 3.13.2.1). Catalysed by adenosylhomocysteinase: ADJ79_12840.
4) L-Serine + L-Homocysteine => L-Cystathionine. Reaction R01290. No gene is listed for this step.

Further reactions
* 5'-Methylthioadenosine => S-Methyl-5-thio-D-ribose 1-phosphate. 5'-Methylthioadenosine + Orthophosphate <=> Adenine + S-Methyl-5-thio-D-ribose 1-phosphate (R01402, EC 2.4.2.28). Catalysed by purine-nucleoside/S-methyl-5'-thioadenosine phosphorylase / adenosine deaminase: ADJ79_02520.
* 4-Methylthio-2-oxobutanoic acid => L-Methionine. 4-Methylthio-2-oxobutanoic acid + L-Glutamate <=> L-Methionine + 2-Oxoglutarate (R07396, EC 2.6.1.57). Catalysed by aromatic-amino-acid transaminase: ADJ79_11095.
* L-Homoserine => O-Acetyl-L-homoserine. Acetyl-CoA + L-Homoserine <=> CoA + O-Acetyl-L-homoserine (R01776, EC 2.3.1.31). Catalysed by homoserine O-acetyltransferase/O-succinyltransferase: metX.
* 2-Oxobutanoate <=> (S)-2-Aminobutanoate. (S)-2-Aminobutanoate + 2-Oxoglutarate <=> 2-Oxobutanoate + L-Glutamate (R10991, EC 2.6.1.42). Catalysed by branched-chain amino acid aminotransferase: ADJ79_04815.
* (S)-2-Aminobutanoate => gamma-L-Glutamyl-L-2-aminobutyrate. ATP + L-Glutamate + (S)-2-Aminobutanoate <=> ADP + Orthophosphate + gamma-L-Glutamyl-L-2-aminobutyrate (R10993, EC 6.3.2.2). Catalysed by glutamate---cysteine ligase: ADJ79_01040, ADJ79_06880.
* O-Succinyl-L-homoserine => L-Homocysteine. O-Succinyl-L-homoserine + Hydrogen sulfide <=> L-Homocysteine + Succinate (R01288, EC 2.5.1.-). Catalysed by O-succinylhomoserine sulfhydrylase: ADJ79_06400.
* L-Cysteine <=> Pyruvate. L-Cysteine + H2O <=> Hydrogen sulfide + Pyruvate + Ammonia (R00782, EC 4.4.1.13). Catalysed by cysteine-S-conjugate beta-lyase: ADJ79_09480.
* Mercaptopyruvate => 3-Mercaptolactate. 3-Mercaptolactate + NAD+ <=> Mercaptopyruvate + NADH + H+ (R03104, EC 1.1.1.27). Catalysed by L-lactate dehydrogenase: ADJ79_08815.
* Mercaptopyruvate => Pyruvate. Mercaptopyruvate + Thioredoxin <=> Hydrogen sulfide + Pyruvate + Thioredoxin disulfide (R03105, EC 2.8.1.2). Catalysed by thiosulfate/3-mercaptopyruvate sulfurtransferase: ADJ79_08605.
* L-Cystine => Thiocysteine. L-Cystine + H2O <=> Pyruvate + Ammonia + Thiocysteine (R02408, EC 4.4.1.13). Catalysed by cysteine-S-conjugate beta-lyase: ADJ79_09480.
* O-Phospho-L-serine <=> 3-Phosphonooxypyruvate. O-Phospho-L-serine + 2-Oxoglutarate <=> 3-Phosphonooxypyruvate + L-Glutamate (R04173, EC 2.6.1.52). Catalysed by phosphoserine aminotransferase: ADJ79_06475.
* 3-Phosphonooxypyruvate <=> 3-Phospho-D-glycerate. 3-Phospho-D-glycerate + NAD+ <=> 3-Phosphonooxypyruvate + NADH + H+ (R01513, EC 1.1.1.95). Catalysed by D-3-phosphoglycerate dehydrogenase / 2-oxoglutarate reductase: ADJ79_10740.
* O-Phospho-L-serine => L-Cysteine. O-Phospho-L-serine + Hydrogen sulfide <=> L-Cysteine + Orthophosphate (R07274, EC 2.5.1.47). Catalysed by cysteine synthase: ADJ79_06300.
* O-Acetyl-L-serine => S-Sulfo-L-cysteine. O-Acetyl-L-serine + Thiosulfate <=> S-Sulfo-L-cysteine + Acetate (R03132, EC 2.5.1.144). Catalysed by S-sulfo-L-cysteine synthase (O-acetyl-L-serine-dependent): ADJ79_10140.
* (2R)-3-Sulfolactate <=> 3-Sulfopyruvate. (2R)-3-Sulfolactate + NAD+ <=> 3-Sulfopyruvate + NADH + H+ (R07136, EC 1.1.1.37). Catalysed by malate dehydrogenase: ADJ79_02165.

Compounds on the reference map, across all species
S-Adenosyl-L-methionine; S-Adenosyl-L-homocysteine; Pyruvate; L-Alanine; L-Aspartate; Glutathione; Sulfate; L-Serine; L-Methionine; Sulfite; L-Cysteine; 2-Oxobutanoate; L-Homocysteine; 5'-Methylthioadenosine; 3-Phospho-D-glycerate; L-Homoserine; Hydrogen sulfide; Methanethiol; L-Aspartate 4-semialdehyde; L-Cystine; L-Cysteate; 3-Sulfino-L-alanine; D-Cysteine; Mercaptopyruvate; O-Acetyl-L-serine; O-Phospho-L-serine; O-Acetyl-L-homoserine; O-Succinyl-L-homoserine; S-Adenosylmethioninamine; 4-Methylthio-2-oxobutanoic acid; 1-Aminocyclopropane-1-carboxylate; L-Homocystine; Thiocysteine; Dehydroalanine; L-Cystathionine; (S)-2-Aminobutanoate; L-Methionine S-oxide; 4-Phospho-L-aspartate; 5-Methylthio-D-ribose; N-Formylmethionine; 3-Phosphonooxypyruvate; S-Inosyl-L-homocysteine; S-Ribosyl-L-homocysteine; S-Methyl-5-thio-D-ribose 1-phosphate; S-Methyl-5-thio-D-ribulose 1-phosphate; Nicotianamine; Aminoacyl-L-methionine; S-Glutathionyl-L-cysteine; 3-Sulfinylpyruvate; 3-Sulfopyruvate; 3-Mercaptolactate; S-Sulfo-L-cysteine; Ethylene; 3-(Methylthio)propanoate; Sulfur dioxide; 1-Deoxy-D-xylulose 5-phosphate; HSO3-; (S)-3-Sulfolactate; (2R)-3-Sulfolactate; 1,2-Dihydroxy-5-(methylthio)pent-1-en-3-one; 2,3-Diketo-5-methylthiopentyl-1-phosphate; 2-Hydroxy-3-keto-5-methylthiopentenyl-1-phosphate; N-Acyl-L-homoserine lactone; 5'-S-Methyl-5'-thioinosine; gamma-L-Glutamyl-L-2-aminobutyrate; Ophthalmate; S-Methyl-1-thio-D-xylulose 5-phosphate

Modules complete in this genome
* Cysteine biosynthesis, serine => cysteine (M00021)

Related pathways
* Glycolysis / Gluconeogenesis; Alanine, aspartate and glutamate metabolism; Glycine, serine and threonine metabolism; Valine, leucine and isoleucine biosynthesis; Glutathione metabolism; Pyruvate metabolism; Propanoate metabolism; Pantothenate and CoA biosynthesis; Terpenoid backbone biosynthesis; Sulfur metabolism
